EMBL GEMs Leeuwenhoekiella blandensis MED217: Glycine, serine, alanine, and threonine metabolism
Organism: Leeuwenhoekiella blandensis MED217
3 reactions and 2 genes.
The model file names no subsystems; reactions are grouped by the subsystem or pathway that their identifiers have in BiGG, VMH, KEGG or MetaCyc, so a group may be only a fragment of its pathway.

1. Glycine C acetyltransferase  irreversible (GLYATi), EC 2.3.1.37
   L-2-Amino-3-oxobutanoate + CoA => Acetyl-CoA + Glycine  (cytosol)
   Genes: kbl

2. L-allo-Threonine Aldolase (THRA2i), EC 4.1.2.5
   L-Allo-threonine => Acetaldehyde + Glycine  (cytosol)
   Genes: glyA

3. Threonine aldolase (THRAi), EC 4.1.2.5
   L-Threonine => Acetaldehyde + Glycine  (cytosol)
   Genes: glyA

Genes: kbl, glyA